Organism: Desulfoprunum benzoelyticum. Proteins placed by automatic annotation (unreviewed entries).

Member: glycine hydroxymethyltransferase (EC 2.1.2.1). Genes: glyA (HNQ81_002973, A0A840V8B9)
  (6R)-5,10-methylene-5,6,7,8-tetrahydrofolate + glycine + H2O = (6S)-5,6,7,8-tetrahydrofolate + L-serine [RHEA:15481]
Member: methylenetetrahydrofolate reductase (NADH) (EC 1.5.1.54); methylenetetrahydrofolate reductase [NAD(P)H] (EC 1.5.1.20). Genes: HNQ81_001683 (A0A840UQ89), HNQ81_001736 (A0A840UQT4), HNQ81_002353 (A0A840UQW9), HNQ81_001257 (A0A840URT3), HNQ81_001261 (A0A840V145)
  (6S)-5-methyl-5,6,7,8-tetrahydrofolate + NAD(+) = (6R)-5,10-methylene-5,6,7,8-tetrahydrofolate + NADH + H(+) [RHEA:19821]
Member: formate--tetrahydrofolate ligase (EC 6.3.4.3). Genes: fhs (HNQ81_001732, A0A840V4H5)
  (6S)-5,6,7,8-tetrahydrofolate + formate + ATP = (6R)-10-formyltetrahydrofolate + ADP + phosphate [RHEA:20221]
Member: methenyltetrahydrofolate cyclohydrolase (EC 3.5.4.9); methylenetetrahydrofolate dehydrogenase (NADP(+)) (EC 1.5.1.5). Genes: folD (HNQ81_001731, A0A840V2A4)
  (6R)-5,10-methenyltetrahydrofolate + H2O = (6R)-10-formyltetrahydrofolate + H(+) [RHEA:23700]
  (6R)-5,10-methylene-5,6,7,8-tetrahydrofolate + NADP(+) = (6R)-5,10-methenyltetrahydrofolate + NADPH [RHEA:22812]
Other members. Genes: HNQ81_001743 (A0A840UQE9)

Pathway: tetrahydrofolate interconversion (one-carbon metabolism) in Desulfoprunum benzoelyticum.
